Folate biosynthesis - Mammaliicoccus stepanovicii
KEGG pathway sste00790
Organism: Mammaliicoccus stepanovicii (Prokaryotes > Bacteria > Bacilli > Mammaliicoccus)
Projected from a reference pathway through KEGG orthologs, so not all of it need apply to this organism.
Class: Metabolism > Metabolism of cofactors and vitamins

Tetrahydrofolate biosynthesis, GTP => THF (module M00126, complete in this genome)
1. GTP => Formamidopyrimidine nucleoside triphosphate. GTP + H2O <=> Formamidopyrimidine nucleoside triphosphate (R00428, EC 3.5.4.16). Catalysed by GTP cyclohydrolase IB: folE2 (SAMEA4384403_2295).
2. Formamidopyrimidine nucleoside triphosphate => 2,5-Diaminopyrimidine nucleoside triphosphate. Formamidopyrimidine nucleoside triphosphate + H2O <=> 2,5-Diaminopyrimidine nucleoside triphosphate + Formate (R05046, EC 3.5.4.16). Catalysed by GTP cyclohydrolase IB: folE2.
3. 2,5-Diaminopyrimidine nucleoside triphosphate <=> 2,5-Diamino-6-(5'-triphosphoryl-3',4'-trihydroxy-2'-oxopentyl)-amino-4-oxopyrimidine (R05048, EC 3.5.4.16). Catalysed by GTP cyclohydrolase IB: folE2.
4. 2,5-Diamino-6-(5'-triphosphoryl-3',4'-trihydroxy-2'-oxopentyl)-amino-4-oxopyrimidine => 7,8-Dihydroneopterin 3'-triphosphate. 7,8-Dihydroneopterin 3'-triphosphate + H2O <=> 2,5-Diamino-6-(5'-triphosphoryl-3',4'-trihydroxy-2'-oxopentyl)-amino-4-oxopyrimidine (R04639, EC 3.5.4.16). Catalysed by GTP cyclohydrolase IB: folE2.
5. 7,8-Dihydroneopterin 3'-triphosphate => Dihydroneopterin phosphate. Reaction R04638. No gene is listed for this step.
6. Dihydroneopterin phosphate => 7,8-Dihydroneopterin. Reaction R04621. No gene is listed for this step.
* Alternative to steps 5-6: 7,8-Dihydroneopterin 3'-triphosphate => 7,8-Dihydroneopterin. 7,8-Dihydroneopterin 3'-triphosphate + 3 H2O <=> 7,8-Dihydroneopterin + 3 Orthophosphate (R04620, EC 3.1.3.1). Catalysed by alkaline phosphatase: phoA (SAMEA4384403_2043).
7. 7,8-Dihydroneopterin => 6-(Hydroxymethyl)-7,8-dihydropterin. 7,8-Dihydroneopterin <=> Glycolaldehyde + 6-(Hydroxymethyl)-7,8-dihydropterin (R03504, EC 4.1.2.25). Catalysed by 7,8-dihydroneopterin aldolase/epimerase/oxygenase: folB (SAMEA4384403_2362).
8. 6-(Hydroxymethyl)-7,8-dihydropterin => 6-Hydroxymethyl-7,8-dihydropterin diphosphate. ATP + 6-(Hydroxymethyl)-7,8-dihydropterin <=> AMP + 6-Hydroxymethyl-7,8-dihydropterin diphosphate (R03503, EC 2.7.6.3). Catalysed by 2-amino-4-hydroxy-6-hydroxymethyldihydropteridine diphosphokinase: folK (SAMEA4384403_2361).
9. From the product of step 7: 6-(Hydroxymethyl)-7,8-dihydropterin => Dihydropteroate. 6-(Hydroxymethyl)-7,8-dihydropterin + 4-Aminobenzoate <=> Dihydropteroate + H2O (R03066, EC 2.5.1.15). Catalysed by dihydropteroate synthase: folP (SAMEA4384403_2363).
10. From the product of step 8: 6-Hydroxymethyl-7,8-dihydropterin diphosphate => Dihydropteroate. 6-Hydroxymethyl-7,8-dihydropterin diphosphate + 4-Aminobenzoate <=> Diphosphate + Dihydropteroate (R03067, EC 2.5.1.15). Catalysed by dihydropteroate synthase: folP.
11. Dihydropteroate => Dihydrofolate. ATP + Dihydropteroate + L-Glutamate <=> ADP + Orthophosphate + Dihydrofolate (R02237, EC 6.3.2.12, 6.3.2.17). Catalysed by dihydrofolate synthase / folylpolyglutamate synthase: folC (SAMEA4384403_1100).
12. Dihydrofolate <=> Tetrahydrofolate. Tetrahydrofolate + NAD+ <=> Dihydrofolate + NADH + H+ (R00936, EC 1.5.1.3). Catalysed by dihydrofolate reductase: dfrA (SAMEA4384403_1349). Alternatively: Tetrahydrofolate + NADP+ <=> Dihydrofolate + NADPH + H+ (R00939, EC 1.5.1.3). Catalysed by dihydrofolate reductase: dfrA.

PreQ1 biosynthesis, GTP => 7-Aminomethyl-7-deazaguanine (module M00988, complete in this genome)
1. GTP => Formamidopyrimidine nucleoside triphosphate. Reaction R00428 (folE2), as in step 1 of module M00126.
2. Formamidopyrimidine nucleoside triphosphate => 2,5-Diaminopyrimidine nucleoside triphosphate. Reaction R05046 (folE2), as in step 2 of module M00126.
3. 2,5-Diaminopyrimidine nucleoside triphosphate => 2,5-Diamino-6-(5'-triphosphoryl-3',4'-trihydroxy-2'-oxopentyl)-amino-4-oxopyrimidine. Reaction R05048 (folE2), as in step 3 of module M00126.
4. 2,5-Diamino-6-(5'-triphosphoryl-3',4'-trihydroxy-2'-oxopentyl)-amino-4-oxopyrimidine => 7,8-Dihydroneopterin 3'-triphosphate. Reaction R04639 (folE2), as in step 4 of module M00126.
5. 7,8-Dihydroneopterin 3'-triphosphate => 6-Carboxy-5,6,7,8-tetrahydropterin. 7,8-Dihydroneopterin 3'-triphosphate + H2O <=> 6-Carboxy-5,6,7,8-tetrahydropterin + Acetaldehyde + Triphosphate (R09959, EC 4.1.2.50). Catalysed by 6-pyruvoyltetrahydropterin/6-carboxytetrahydropterin synthase: queD (SAMEA4384403_2105).
6. 6-Carboxy-5,6,7,8-tetrahydropterin => 7-Carboxy-7-carbaguanine. 6-Carboxy-5,6,7,8-tetrahydropterin <=> 7-Carboxy-7-carbaguanine + Ammonia (R10002, EC 4.3.99.3). Catalysed by 7-carboxy-7-deazaguanine synthase: queE (SAMEA4384403_2106).
7. 7-Carboxy-7-carbaguanine => 7-Cyano-7-carbaguanine. 2 ATP + Ammonia + 7-Carboxy-7-carbaguanine <=> 2 AMP + 2 Diphosphate + 7-Cyano-7-carbaguanine (R09978, EC 6.3.4.20). Catalysed by 7-cyano-7-deazaguanine synthase: queC (SAMEA4384403_2104).
8. 7-Cyano-7-carbaguanine => 7-Aminomethyl-7-carbaguanine. 7-Aminomethyl-7-carbaguanine + 2 NADP+ <=> 7-Cyano-7-carbaguanine + 2 NADPH + 2 H+ (R07605, EC 1.7.1.13). Catalysed by 7-cyano-7-deazaguanine reductase: queF (SAMEA4384403_2089).

Molybdenum cofactor biosynthesis, GTP => molybdenum cofactor (module M00880, complete in this genome)
1. GTP => (8S)-3',8-Cyclo-7,8-dihydroguanosine 5'-triphosphate. GTP + S-Adenosyl-L-methionine + Reduced acceptor <=> (8S)-3',8-Cyclo-7,8-dihydroguanosine 5'-triphosphate + 5'-Deoxyadenosine + L-Methionine + Acceptor (R09394, EC 4.1.99.22). Catalysed by GTP 3',8-cyclase: moaA (SAMEA4384403_0508).
2. (8S)-3',8-Cyclo-7,8-dihydroguanosine 5'-triphosphate => Precursor Z. (8S)-3',8-Cyclo-7,8-dihydroguanosine 5'-triphosphate + H2O <=> Precursor Z + Diphosphate (R11372, EC 4.6.1.17). Catalysed by cyclic pyranopterin monophosphate synthase: moaC (SAMEA4384403_0502).
3. Precursor Z => Molybdopterin. Precursor Z + 2 Thiocarboxy-[sulfur-carrier protein] <=> Molybdopterin + 2 Sulfur-carrier protein (R09395, EC 2.8.1.12). Catalysed by molybdopterin synthase catalytic subunit: moaE (SAMEA4384403_0505).
4. Molybdopterin => Adenylated molybdopterin. ATP + Molybdopterin <=> Diphosphate + Adenylated molybdopterin (R09726, EC 2.7.7.75). Catalysed by molybdopterin adenylyltransferase: moaB (SAMEA4384403_0501).
5. Adenylated molybdopterin => Molybdoenzyme molybdenum cofactor. Adenylated molybdopterin + Molybdate <=> Molybdoenzyme molybdenum cofactor + AMP + H2O (R09735, EC 2.10.1.1). Catalysed by molybdopterin molybdotransferase: moeA (SAMEA4384403_0503).

Further reactions
* GTP => 2,5-Diamino-6-(5-phospho-D-ribosylamino)pyrimidin-4(3H)-one. GTP + 4 H2O <=> Formate + 2,5-Diamino-6-(5-phospho-D-ribosylamino)pyrimidin-4(3H)-one + 2 Orthophosphate (R00425, EC 3.5.4.25). Catalysed by 3,4-dihydroxy 2-butanone 4-phosphate synthase / GTP cyclohydrolase II: ribBA (SAMEA4384403_0968).
* 7,8-Dihydroneopterin 3'-triphosphate => 6-Pyruvoyltetrahydropterin. 7,8-Dihydroneopterin 3'-triphosphate <=> 6-Pyruvoyltetrahydropterin + Triphosphate (R04286, EC 4.2.3.12). Catalysed by 6-pyruvoyltetrahydropterin/6-carboxytetrahydropterin synthase: queD.
* 7,8-Dihydroneopterin => 7,8-Dihydroxanthopterin. 7,8-Dihydroneopterin + Oxygen <=> 7,8-Dihydroxanthopterin + Formate + Glycolaldehyde (R11037, EC 1.13.11.81). Catalysed by 7,8-dihydroneopterin aldolase/epimerase/oxygenase: folB.
* 7,8-Dihydroneopterin <=> 7,8-Dihydromonapterin (R11073, EC 5.1.99.8). Catalysed by 7,8-dihydroneopterin aldolase/epimerase/oxygenase: folB.
* Dihydrofolate <=> Folate. Dihydrofolate + NAD+ <=> Folate + NADH + H+ (R02235, EC 1.5.1.3). Catalysed by dihydrofolate reductase: dfrA.
* Folate => Tetrahydrofolate. Tetrahydrofolate + 2 NAD+ <=> Folate + 2 NADH + 2 H+ (R00937, EC 1.5.1.3). Catalysed by dihydrofolate reductase: dfrA.
* Tetrahydrofolate <=> THF-L-glutamate. ATP + Tetrahydrofolate + L-Glutamate <=> ADP + Orthophosphate + THF-L-glutamate (R00942, EC 6.3.2.17). Catalysed by dihydrofolate synthase / folylpolyglutamate synthase: folC.
* Folate => Tetrahydrofolate. Tetrahydrofolate + 2 NADP+ <=> Folate + 2 NADPH + 2 H+ (R00940, EC 1.5.1.3). Catalysed by dihydrofolate reductase: dfrA.
* Dihydrofolate <=> Folate. Dihydrofolate + NADP+ <=> Folate + NADPH + H+ (R02236, EC 1.5.1.3). Catalysed by dihydrofolate reductase: dfrA.
* 7,8-Dihydrobiopterin => Tetrahydrobiopterin. Tetrahydrobiopterin + NADP+ <=> 7,8-Dihydrobiopterin + NADPH + H+ (R11765, EC 1.5.1.3). Catalysed by dihydrofolate reductase: dfrA.
* Molybdoenzyme molybdenum cofactor => Guanylyl molybdenum cofactor. Molybdoenzyme molybdenum cofactor + GTP <=> Guanylyl molybdenum cofactor + Diphosphate (R11581, EC 2.7.7.77). Catalysed by molybdenum cofactor guanylyltransferase: mobA (SAMEA4384403_0507).
* Chorismate => 4-Amino-4-deoxychorismate. Chorismate + L-Glutamine <=> 4-Amino-4-deoxychorismate + L-Glutamate (R01716, EC 2.6.1.85). Catalysed by para-aminobenzoate synthetase component II: pabA_2 (SAMEA4384403_2103); para-aminobenzoate synthetase / 4-amino-4-deoxychorismate lyase: pabB (SAMEA4384403_2102).
* 4-Amino-4-deoxychorismate => 4-Aminobenzoate. 4-Amino-4-deoxychorismate <=> 4-Aminobenzoate + Pyruvate (R05553, EC 4.1.3.38). Catalysed by para-aminobenzoate synthetase / 4-amino-4-deoxychorismate lyase: pabB.
* THF-polyglutamate <=> THF-polyglutamate. ATP + THF-polyglutamate(n) + L-Glutamate <=> ADP + Orthophosphate + THF-polyglutamate(n+1) (R04241, EC 6.3.2.17). Catalysed by dihydrofolate synthase / folylpolyglutamate synthase: folC.

Compounds on the reference map, across all species
GTP; Tetrahydrofolate; 5-Phospho-alpha-D-ribose 1-diphosphate; 4-Hydroxybenzoate; Chorismate; Glycolaldehyde; Dihydrobiopterin; Tetrahydrobiopterin; Dihydrofolate; Folate; 4-Aminobenzoate; Sepiapterin; Dihydropteroate; 5,6,7,8-Tetrahydromethanopterin; 6-(Hydroxymethyl)-7,8-dihydropterin; 2,5-Diamino-6-(5-phospho-D-ribosylamino)pyrimidin-4(3H)-one; Pyrimidodiazepine; 7,8-Dihydrobiopterin; THF-polyglutamate; 6-Pyruvoyltetrahydropterin; 6-Lactoyl-5,6,7,8-tetrahydropterin; 6-Hydroxymethyl-7,8-dihydropterin diphosphate; 7,8-Dihydroneopterin; 7,8-Dihydroneopterin 3'-triphosphate; Formamidopyrimidine nucleoside triphosphate; 2,5-Diaminopyrimidine nucleoside triphosphate; Molybdopterin; Dihydroneopterin phosphate; Neopterin; 7,8-Dihydromethanopterin; 2,5-Diamino-6-(5'-triphosphoryl-3',4'-trihydroxy-2'-oxopentyl)-amino-4-oxopyrimidine; Biopterin; THF-L-glutamate; 4-Amino-4-deoxychorismate; 4a-Hydroxytetrahydrobiopterin; 7-Cyano-7-carbaguanine; 7-Aminomethyl-7-carbaguanine; Molybdoenzyme molybdenum cofactor; Precursor Z; Tetrahydrosarcinapterin; Adenylated molybdopterin; Guanylyl molybdenum cofactor; 6-Carboxy-5,6,7,8-tetrahydropterin; 7-Carboxy-7-carbaguanine; L-threo-Tetrahydrobiopterin; 4-(beta-D-Ribofuranosyl)aniline 5'-phosphate; N-[(7,8-Dihydropterin-6-yl)methyl]-4-(beta-D-ribofuranosyl)aniline 5'-phosphate; 7,8-Dihydroneopterin 2'-phosphate; 7,8-Dihydroneopterin 2',3'-cyclic phosphate; 5,6,7,8-Tetrahydromonapterin; 7,8-Dihydromonapterin; 7,8-Dihydroxanthopterin; 7,8-Dihydromonapterin 3'-triphosphate; 4-(beta-D-Ribofuranosyl)phenol 5'-phosphate; (8S)-3',8-Cyclo-7,8-dihydroguanosine 5'-triphosphate; Cytidylyl molybdenum cofactor; Thio-molybdenum cofactor; 6-(1'-Hydroxy-2'-oxopropyl)-tetrahydropterin

Modules complete in this genome
* Tetrahydrofolate biosynthesis, GTP => THF (M00126)
* Molybdenum cofactor biosynthesis, GTP => molybdenum cofactor (M00880)
* PreQ1 biosynthesis, GTP => 7-Aminomethyl-7-deazaguanine (M00988)

Related pathways
* Purine metabolism; Benzoate degradation; Phenylalanine, tyrosine and tryptophan biosynthesis; One carbon pool by folate; Methane metabolism
